# Citrate cycle (TCA cycle) - Bacteroidetes bacterium
KEGG pathway bbau00020
Organism: Bacteroidetes bacterium (Prokaryotes > Bacteria > Bacteroidota > unclassified Bacteroidetes)
The steps and any description are KEGG's general ones. This genome's genes are matched to them by orthology.
Class: Metabolism > Carbohydrate metabolism

The citrate cycle (TCA cycle, Krebs cycle) is an important aerobic pathway for the final steps of the oxidation of carbohydrates and fatty acids. The cycle starts with acetyl-CoA, the activated form of acetate, derived from glycolysis and pyruvate oxidation for carbohydrates and from beta oxidation of fatty acids. The two-carbon acetyl group in acetyl-CoA is transferred to the four-carbon compound of oxaloacetate to form the six-carbon compound of citrate. In a series of reactions two carbons in citrate are oxidized to CO2 and the reaction pathway supplies NADH for use in the oxidative phosphorylation and other metabolic processes. The pathway also supplies important precursor metabolites including 2-oxoglutarate. At the end of the cycle the remaining four-carbon part is transformed back to oxaloacetate. According to the genome sequence data, many organisms seem to lack genes for the full cycle, but contain genes for specific segments.

## Citrate cycle (TCA cycle, Krebs cycle) (module M00009, complete in this genome)
1) Acetyl-CoA + Oxaloacetate <=> Citrate. Citrate + CoA <=> Acetyl-CoA + H2O + Oxaloacetate (R00351, EC 2.3.3.1). Catalysed by citrate synthase: AEM51_11975.
2) Citrate <=> Isocitrate. Citrate <=> cis-Aconitate + H2O (R01325, EC 4.2.1.3). Catalysed by aconitate hydratase: AEM51_11885. Then: Isocitrate <=> cis-Aconitate + H2O (R01900, EC 4.2.1.3). Catalysed by aconitate hydratase: AEM51_11885. Alternatively: Citrate <=> Isocitrate (R01324, EC 4.2.1.3). Catalysed by aconitate hydratase: AEM51_11885.
3) Isocitrate => 2-Oxoglutarate. Isocitrate + NADP+ <=> Oxalosuccinate + NADPH + H+ (R01899, EC 1.1.1.42). Catalysed by isocitrate dehydrogenase: AEM51_04920, AEM51_13635, AEM51_02450. Then: Oxalosuccinate <=> 2-Oxoglutarate + CO2 (R00268, EC 1.1.1.42). Catalysed by isocitrate dehydrogenase: AEM51_04920, AEM51_13635, AEM51_02450. Alternatively: Isocitrate + NADP+ <=> 2-Oxoglutarate + CO2 + NADPH + H+ (R00267, EC 1.1.1.42). Catalysed by isocitrate dehydrogenase: AEM51_04920, AEM51_13635, AEM51_02450.
4) 2-Oxoglutarate + Enzyme N6-(lipoyl)lysine => [Dihydrolipoyllysine-residue succinyltransferase] S-succinyldihydrolipoyllysine. 2-Oxoglutarate + Thiamin diphosphate <=> 3-Carboxy-1-hydroxypropyl-ThPP + CO2 (R00621, EC 1.2.4.2). Catalysed by 2-oxoglutarate dehydrogenase E1 component: AEM51_00935. Then: 3-Carboxy-1-hydroxypropyl-ThPP + Enzyme N6-(lipoyl)lysine <=> [Dihydrolipoyllysine-residue succinyltransferase] S-succinyldihydrolipoyllysine + Thiamin diphosphate (R03316, EC 1.2.4.2). Catalysed by 2-oxoglutarate dehydrogenase E1 component: AEM51_00935. Alternatively: 2-Oxoglutarate + Enzyme N6-(lipoyl)lysine <=> [Dihydrolipoyllysine-residue succinyltransferase] S-succinyldihydrolipoyllysine + CO2 (R01700, EC 1.2.4.2). Catalysed by 2-oxoglutarate dehydrogenase E1 component: AEM51_00935.
5) [Dihydrolipoyllysine-residue succinyltransferase] S-succinyldihydrolipoyllysine <=> Succinyl-CoA + Enzyme N6-(dihydrolipoyl)lysine. Succinyl-CoA + Enzyme N6-(dihydrolipoyl)lysine <=> CoA + [Dihydrolipoyllysine-residue succinyltransferase] S-succinyldihydrolipoyllysine (R02570, EC 2.3.1.61). Catalysed by 2-oxoglutarate dehydrogenase E2 component (dihydrolipoamide succinyltransferase): AEM51_04410, AEM51_12480.
6) Enzyme N6-(dihydrolipoyl)lysine <=> Enzyme N6-(lipoyl)lysine. Enzyme N6-(dihydrolipoyl)lysine + NAD+ <=> Enzyme N6-(lipoyl)lysine + NADH + H+ (R07618, EC 1.8.1.4). Catalysed by dihydrolipoyl dehydrogenase: AEM51_11925, AEM51_10635.
* Alternative to steps 4-5: 2-Oxoglutarate <=> Succinyl-CoA. 2 Reduced ferredoxin + Succinyl-CoA + CO2 + 2 H+ <=> 2 Oxidized ferredoxin + 2-Oxoglutarate + CoA (R01197, EC 1.2.7.11, 1.2.7.3). Catalysed by 2-oxoglutarate/2-oxoacid ferredoxin oxidoreductase subunit alpha: AEM51_01565; 2-oxoglutarate/2-oxoacid ferredoxin oxidoreductase subunit beta: AEM51_01560.
7) Succinyl-CoA <=> Succinate. ATP + Succinate + CoA <=> ADP + Orthophosphate + Succinyl-CoA (R00405, EC 6.2.1.5). Catalysed by succinyl-CoA synthetase alpha subunit: AEM51_01185; succinyl-CoA synthetase beta subunit: sucC (AEM51_08980).
8) Succinate <=> Fumarate. Quinone + Succinate <=> Hydroquinone + Fumarate (R02164, EC 1.3.5.1). Catalysed by succinate dehydrogenase flavoprotein subunit: sdhA (AEM51_05830); succinate dehydrogenase iron-sulfur subunit: AEM51_05825; succinate dehydrogenase cytochrome b subunit: AEM51_05835.
9) Fumarate <=> (S)-Malate. (S)-Malate <=> Fumarate + H2O (R01082, EC 4.2.1.2). Catalysed by fumarate hydratase, class II: fumC (AEM51_11205).
10) (S)-Malate <=> Oxaloacetate. (S)-Malate + NAD+ <=> Oxaloacetate + NADH + H+ (R00342, EC 1.1.1.37). Catalysed by malate dehydrogenase: AEM51_02085.

## Further reactions
* Pyruvate <=> Acetyl-CoA. 2 Reduced ferredoxin + Acetyl-CoA + CO2 + 2 H+ <=> 2 Oxidized ferredoxin + Pyruvate + CoA (R01196, EC 1.2.7.11). Catalysed by 2-oxoglutarate/2-oxoacid ferredoxin oxidoreductase subunit alpha: AEM51_01565; 2-oxoglutarate/2-oxoacid ferredoxin oxidoreductase subunit beta: AEM51_01560.
* Pyruvate + Thiamin diphosphate => 2-(alpha-Hydroxyethyl)thiamine diphosphate. Pyruvate + Thiamin diphosphate <=> 2-(alpha-Hydroxyethyl)thiamine diphosphate + CO2 (R00014, EC 1.2.4.1). Catalysed by pyruvate dehydrogenase E1 component subunit alpha: AEM51_13795; pyruvate dehydrogenase E1 component subunit beta: AEM51_02915.
* 2-(alpha-Hydroxyethyl)thiamine diphosphate + Enzyme N6-(lipoyl)lysine <=> [Dihydrolipoyllysine-residue acetyltransferase] S-acetyldihydrolipoyllysine + Thiamin diphosphate (R03270, EC 1.2.4.1). Catalysed by pyruvate dehydrogenase E1 component subunit alpha: AEM51_13795; pyruvate dehydrogenase E1 component subunit beta: AEM51_02915.
* Oxaloacetate => Phosphoenolpyruvate. ATP + Oxaloacetate <=> ADP + Phosphoenolpyruvate + CO2 (R00341, EC 4.1.1.49). Catalysed by phosphoenolpyruvate carboxykinase (ATP): AEM51_08195.

## Compounds on the reference map, across all species
Pyruvate; Acetyl-CoA; 2-Oxoglutarate; Oxaloacetate; Succinate; Thiamin diphosphate; Phosphoenolpyruvate; Succinyl-CoA; Fumarate; (S)-Malate; Citrate; Isocitrate; cis-Aconitate; 2-(alpha-Hydroxyethyl)thiamine diphosphate; Oxalosuccinate; 3-Carboxy-1-hydroxypropyl-ThPP; Enzyme N6-(lipoyl)lysine; Enzyme N6-(dihydrolipoyl)lysine; [Dihydrolipoyllysine-residue succinyltransferase] S-succinyldihydrolipoyllysine; [Dihydrolipoyllysine-residue acetyltransferase] S-acetyldihydrolipoyllysine

## Modules complete in this genome
* Citrate cycle, first carbon oxidation, oxaloacetate => 2-oxoglutarate (M00010)
* Citrate cycle, second carbon oxidation, 2-oxoglutarate => oxaloacetate (M00011)
* Gluconeogenesis, oxaloacetate => fructose-6P (M00003)
* Citrate cycle (TCA cycle, Krebs cycle) (M00009)

## Related pathways
* Glycolysis / Gluconeogenesis; Ascorbate and aldarate metabolism; Fatty acid biosynthesis; Fatty acid degradation; Oxidative phosphorylation; Arginine biosynthesis; Alanine, aspartate and glutamate metabolism; Valine, leucine and isoleucine degradation; Tyrosine metabolism; D-Amino acid metabolism; Glyoxylate and dicarboxylate metabolism
